A KEGG organism pathway
Organism: Neisseria bacilliformis (Prokaryotes > Bacteria > Betaproteobacteria > Neisseria)
The steps and any description are KEGG's general ones. This genome's genes are matched to them by orthology.

Reaction sequence 1:
1. L-Glutamate => N-Acetyl-L-glutamate. Acetyl-CoA + L-Glutamate <=> CoA + N-Acetyl-L-glutamate (R00259, EC 2.3.1.1). Catalysed by glutamate N-acetyltransferase / amino-acid N-acetyltransferase: argJ (H3L91_01010); amino-acid N-acetyltransferase: argA (H3L91_10595).
2. N-Acetyl-L-glutamate => N-Acetyl-L-glutamate 5-phosphate. ATP + N-Acetyl-L-glutamate <=> ADP + N-Acetyl-L-glutamate 5-phosphate (R02649, EC 2.7.2.8). Catalysed by acetylglutamate kinase: argB (H3L91_09885).
3. N-Acetyl-L-glutamate 5-phosphate => N-Acetyl-L-glutamate 5-semialdehyde. N-Acetyl-L-glutamate 5-semialdehyde + Orthophosphate + NADP+ <=> N-Acetyl-L-glutamate 5-phosphate + NADPH + H+ (R03443, EC 1.2.1.38). Catalysed by N-acetyl-gamma-glutamyl-phosphate reductase: H3L91_07215.
4. N-Acetyl-L-glutamate 5-semialdehyde => N-Acetylornithine. N-Acetylornithine + 2-Oxoglutarate <=> N-Acetyl-L-glutamate 5-semialdehyde + L-Glutamate (R02283, EC 2.6.1.11). Catalysed by acetylornithine/N-succinyldiaminopimelate aminotransferase: H3L91_04670.
5. N-Acetylornithine <=> L-Ornithine. N-Acetylornithine + L-Glutamate <=> L-Ornithine + N-Acetyl-L-glutamate (R02282, EC 2.3.1.35). Catalysed by glutamate N-acetyltransferase / amino-acid N-acetyltransferase: argJ.

Reaction sequence 2:
1. Carbamoyl phosphate + L-Ornithine => L-Citrulline. Carbamoyl phosphate + L-Ornithine <=> Orthophosphate + L-Citrulline (R01398, EC 2.1.3.3). Catalysed by ornithine carbamoyltransferase: argF (H3L91_08035).
2. L-Citrulline + L-Aspartate => N-(L-Arginino)succinate. ATP + L-Citrulline + L-Aspartate <=> AMP + Diphosphate + N-(L-Arginino)succinate (R01954, EC 6.3.4.5). Catalysed by argininosuccinate synthase: argG (H3L91_02500).
3. N-(L-Arginino)succinate => L-Arginine + Fumarate. N-(L-Arginino)succinate <=> Fumarate + L-Arginine (R01086, EC 4.3.2.1). Catalysed by argininosuccinate lyase: argH (H3L91_05100).

Reaction sequence 3 (genes listed for only part of it):
1. Ammonia => L-Glutamine. ATP + L-Glutamate + Ammonia <=> ADP + Orthophosphate + L-Glutamine (R00253, EC 6.3.1.2). Catalysed by glutamine synthetase: glnA (H3L91_09820).
2. L-Glutamine => Carbamoyl phosphate. 2 ATP + L-Glutamine + HCO3- + H2O <=> 2 ADP + Orthophosphate + L-Glutamate + Carbamoyl phosphate (R00575, EC 6.3.5.5). Catalysed by carbamoyl-phosphate synthase large subunit: carB (H3L91_07725); carbamoyl-phosphate synthase small subunit: carA (H3L91_11875).
3. Carbamoyl phosphate => L-Citrulline. Reaction R01398 (argF), as in step 1 of reaction sequence 2.
4. L-Citrulline => N-(L-Arginino)succinate. Reaction R01954 (argG), as in step 2 of reaction sequence 2.
5. N-(L-Arginino)succinate => L-Arginine. Reaction R01086 (argH), as in step 3 of reaction sequence 2.
6. L-Arginine => CO2 + Ammonia. Reaction R13308. No gene is listed for this step.

Further reactions:
L-Glutamate <=> Ammonia. L-Glutamate + NAD+ + H2O <=> 2-Oxoglutarate + Ammonia + NADH + H+ (R00243, EC 1.4.1.2). Catalysed by glutamate dehydrogenase: H3L91_02675.
L-Glutamate <=> Ammonia. L-Glutamate + NADP+ + H2O <=> 2-Oxoglutarate + Ammonia + NADPH + H+ (R00248, EC 1.4.1.4). Catalysed by glutamate dehydrogenase (NADP+): gdhA (H3L91_07465).
L-Glutamine => Ammonia. L-Glutamine + H2O <=> L-Glutamate + Ammonia (R00256, EC 6.3.5.5). Catalysed by carbamoyl-phosphate synthase large subunit: carB; carbamoyl-phosphate synthase small subunit: carA.
2-Oxoglutarate => L-Glutamate. L-Alanine + 2-Oxoglutarate <=> Pyruvate + L-Glutamate (R00258, EC 2.6.1.2). Catalysed by alanine-synthesizing transaminase: H3L91_06710.
2-Oxoglutarate => L-Glutamate. L-Aspartate + 2-Oxoglutarate <=> Oxaloacetate + L-Glutamate (R00355, EC 2.6.1.1). Catalysed by aspartate aminotransferase: H3L91_08440.

This pathway is Arginine biosynthesis - Neisseria bacilliformis.
KEGG pathway nbc00220
Class: Metabolism > Amino acid metabolism

Modules complete in this genome:
Ornithine biosynthesis, glutamate => ornithine (M00028)
Arginine biosynthesis, ornithine => arginine (M00844)
